S-adenosyl-L-methionine biosynthesis in Teichococcus rhizosphaerae

Class: Amino-acid biosynthesis. Proteins placed by automatic annotation (unreviewed entries).

Sub-pathway: S-adenosyl-L-methionine from L-methionine
Step 1 of 1: methionine adenosyltransferase (EC 2.5.1.6). Genes: metK (CR162_11770, A0A2C7ABP7)
  L-methionine + ATP + H2O = S-adenosyl-L-methionine + phosphate + diphosphate [RHEA:21080]
